L-histidine biosynthesis in Halorubrum saccharovorum

Class: Amino-acid biosynthesis. Proteins placed by automatic annotation (unreviewed entries).

Sub-pathway: L-histidine from 5-phospho-alpha-D-ribose 1-diphosphate
Step 2 of 9: phosphoribosyl-ATP diphosphatase (EC 3.6.1.31). Genes: hisE (FK85_02515, A0A081EVF9)
  1-(5-phospho-beta-D-ribosyl)-ATP + H2O = 1-(5-phospho-beta-D-ribosyl)-5'-AMP + diphosphate + H(+) [RHEA:22828]
Step 3 of 9: phosphoribosyl-AMP cyclohydrolase (EC 3.5.4.19). Genes: hisI (FK85_32090, A0A0F8D411)
  1-(5-phospho-beta-D-ribosyl)-5'-AMP + H2O = 1-(5-phospho-beta-D-ribosyl)-5-[(5-phospho-beta-D-ribosylamino)methylideneamino]imidazole-4-carboxamide [RHEA:20049]
Step 4 of 9: 1-(5-phosphoribosyl)-5-[(5-phosphoribosylamino)methylideneamino]imidazole-4-carboxamide isomerase (EC 5.3.1.16). Genes: hisA (FK85_12245, A0A081ET70)
  1-(5-phospho-beta-D-ribosyl)-5-[(5-phospho-beta-D-ribosylamino)methylideneamino]imidazole-4-carboxamide = 5-[(5-phospho-1-deoxy-D-ribulos-1-ylimino)methylamino]-1-(5-phospho-beta-D-ribosyl)imidazole-4-carboxamide [RHEA:15469]
Step 5 of 9: imidazole glycerol-phosphate synthase (EC 4.3.2.10). Genes: hisF (FK85_21055, A0A081EXT1)
  5-[(5-phospho-1-deoxy-D-ribulos-1-ylimino)methylamino]-1-(5-phospho-beta-D-ribosyl)imidazole-4-carboxamide + L-glutamine = D-erythro-1-(imidazol-4-yl)glycerol 3-phosphate + 5-amino-1-(5-phospho-beta-D-ribosyl)imidazole-4-carboxamide + L-glutamate + H(+) [RHEA:24793]
Step 5 of 9: imidazole glycerol-phosphate synthase (EC 4.3.2.10); glutaminase (EC 3.5.1.2). Genes: hisH (FK85_14010, A0A081EST2)
  5-[(5-phospho-1-deoxy-D-ribulos-1-ylimino)methylamino]-1-(5-phospho-beta-D-ribosyl)imidazole-4-carboxamide + L-glutamine = D-erythro-1-(imidazol-4-yl)glycerol 3-phosphate + 5-amino-1-(5-phospho-beta-D-ribosyl)imidazole-4-carboxamide + L-glutamate + H(+) [RHEA:24793]
  L-glutamine + H2O = L-glutamate + NH4(+) [RHEA:15889]
Step 6 of 9: imidazoleglycerol-phosphate dehydratase (EC 4.2.1.19). Genes: hisB (FK85_25770, A0A0F8BHS7)
  D-erythro-1-(imidazol-4-yl)glycerol 3-phosphate = 3-(imidazol-4-yl)-2-oxopropyl phosphate + H2O [RHEA:11040]
Step 7 of 9: histidinol-phosphate transaminase (EC 2.6.1.9). Genes: hisC (FK85_11865, A0A081EX65)
  L-histidinol phosphate + 2-oxoglutarate = 3-(imidazol-4-yl)-2-oxopropyl phosphate + L-glutamate [RHEA:23744]
Step 8 of 9: histidinol-phosphatase (EC 3.1.3.15). Genes: FK85_15335 (A0A081ESJ3)
  L-histidinol phosphate + H2O = L-histidinol + phosphate [RHEA:14465]
Step 9 of 9: histidinol dehydrogenase (EC 1.1.1.23). Genes: hisD (FK85_14250, A0A081ESS0)
  L-histidinol + 2 NAD(+) + H2O = L-histidine + 2 NADH + 3 H(+) [RHEA:20641]
